# Protein homeostasis > ubiquitin-proteasome system > N-degron pathways > Arg/N-degron pathway > N-terminal modification > Nt-glutamine amidase (NTAQ)

Organism: Sorghum bicolor
Source: MapMan bin assignment (PLAZA 5.0)

Genes assigned to this bin (1):
- LOC8076839 (protein N-terminal glutamine amidohydrolase)

Identifier: 19.2.1.2.1.3
Parent bin: Protein homeostasis > ubiquitin-proteasome system > N-degron pathways > Arg/N-degron pathway > N-terminal modification
